Quorum sensing - Ligilactobacillus animalis
KEGG pathway lani02024
Organism: Ligilactobacillus animalis (Prokaryotes > Bacteria > Bacilli > Ligilactobacillus)
Genes are placed on KEGG's reference pathway by orthology. The organism may not use every step.
Only part of this genome's gene assignments is listed here.
Class: Cellular Processes > Cellular community - prokaryotes

Quorum sensing (QS) is a regulatory system that allows bacteria to share information about cell density and adjust gene expression accordingly. All QS bacteria produce and release chemical signal molecules called autoinducers (AIs) that increase in concentration as a function of cell density. The most commonly studied AIs belong to one of the following three categories: acylated homoserine lactones, also referred to as AI-1, used by Gram-negative bacteria; peptide signals, used by Gram-positive bacteria; and AI-2, used by both Gram-negative and Gram-positive bacteria. QS can be divided into at least 4 steps: production of AIs by the bacterial cell; release of AIs, either actively or passively, into the surrounding environment; recognition of AIs by specific receptors; and leading to changes in gene regulation once they exceed a threshold concentration. The processes controlled by QS include virulence, competence, conjugation, antibiotic production, motility, sporulation, and biofilm formation.

Interactions and regulation (reference wiring, genes placed by orthology)
* Key: -> activation, -| inhibition, => induced expression, =| repressed expression, --- binding, -+- dissociation, ..> indirect effect, -/- lost interaction, ... state change.
* FAX13_00270 [agrA]/FAX13_10675 [agrA] => FAX13_00270 [agrA]/FAX13_10675 [agrA]

Genes
* lacD (FAX13_01550): tagatose 1,6-diphosphate aldolase [K01635; EC 4.1.2.40]
* FAX13_10465: oligopeptide ABC transporter substrate-binding protein [K02035]
* secA (FAX13_06930): preprotein translocase subunit SecA [K03070; EC 7.4.2.8]
* secA2 (FAX13_10730): preprotein translocase subunit SecA [K03070; EC 7.4.2.8]
* secE (FAX13_02075): preprotein translocase subunit SecE [K03073]
* secG (FAX13_06770): preprotein translocase subunit SecG [K03075]
* secY (FAX13_08255): preprotein translocase subunit SecY [K03076]
* secY2 (FAX13_10750): preprotein translocase subunit SecY [K03076]
* ftsY (FAX13_04560): fused signal recognition particle receptor [K03110]
* yajC (FAX13_03115): preprotein translocase subunit YajC [K03210]
* FAX13_00270: response regulator transcription factor [K07707]
* FAX13_10675: LytTR family transcriptional regulator [K07707]
* FAX13_06655: peptide ABC transporter substrate-binding protein [K15580]
* FAX13_09935: hypothetical protein [K20492]
